Glutathione metabolism in Microcaecilia unicolor

Class: Sulfur metabolism. Proteins placed by automatic annotation (unreviewed entries).

Member: glutathione gamma-glutamate hydrolase (EC 3.4.19.13); gamma-glutamyltransferase (EC 2.3.2.2). Genes: GGT7 (A0A6P7YWM7), GGTLC2 (A0A6P7Z7R8)
  an S-substituted glutathione + H2O = an S-substituted L-cysteinylglycine + L-glutamate [RHEA:59468]
  an N-terminal (5-L-glutamyl)-[peptide] + an alpha-amino acid = 5-L-glutamyl amino acid + an N-terminal L-alpha-aminoacyl-[peptide] [RHEA:23904]
  glutathione + H2O = L-cysteinylglycine + L-glutamate [RHEA:28807]
Other members. Genes: GGT5 (A0A6P7ZEZ6), LOC115480022 (A0A6P7ZFA4)
